Organism: Triticum turgidum
Source: MapMan bin assignment (PLAZA 5.0)

Genes assigned to this bin (3):
- TRITD7Av1G041890
- TRITD3Av1G274180
- TRITD3Bv1G269490

MapMan bin: DNA damage response > mismatch repair (MMR) > MLH1-PMS1 heterodimer > component MLH1
Identifier: 14.7.2.1
Parent bin: DNA damage response > mismatch repair (MMR) > MLH1-PMS1 heterodimer
